Organism: Shewanella violacea DSS12. Proteins placed by automatic annotation (unreviewed entries).

Sub-pathway: 2-hydroxy-3-oxobutyl phosphate from D-ribulose 5-phosphate
Step 1 of 1: 3,4-dihydroxy-2-butanone-4-phosphate synthase (EC 4.1.99.12). Genes: ribAB (SVI_3196, D4ZAX2), ribB (SVI_4217, D4ZF24)
  D-ribulose 5-phosphate = (2S)-2-hydroxy-3-oxobutyl phosphate + formate + H(+) [RHEA:18457]

Sub-pathway: 5-amino-6-(D-ribitylamino)uracil from GTP
Step 1 of 4: GTP cyclohydrolase II (EC 3.5.4.25). Genes: ribA (SVI_2927, D4ZMJ9)
  GTP + 4 H2O = 2,5-diamino-6-hydroxy-4-(5-phosphoribosylamino)-pyrimidine + formate + 2 phosphate + 3 H(+) [RHEA:23704]
Step 2 of 4: diaminohydroxyphosphoribosylaminopyrimidine deaminase (EC 3.5.4.26); 5-amino-6-(5-phosphoribosylamino)uracil reductase (EC 1.1.1.193). Genes: ribD (SVI_3198, D4ZAX4)
  2,5-diamino-6-hydroxy-4-(5-phosphoribosylamino)-pyrimidine + H2O + H(+) = 5-amino-6-(5-phospho-D-ribosylamino)uracil + NH4(+) [RHEA:21868]
  5-amino-6-(5-phospho-D-ribitylamino)uracil + NADP(+) = 5-amino-6-(5-phospho-D-ribosylamino)uracil + NADPH + H(+) [RHEA:17845]

Sub-pathway: riboflavin from 2-hydroxy-3-oxobutyl phosphate and 5-amino-6-(D-ribitylamino)uracil
Step 1 of 2: 6,7-dimethyl-8-ribityllumazine synthase (EC 2.5.1.78). Genes: ribH (SVI_3195, D4ZAX1)
  (2S)-2-hydroxy-3-oxobutyl phosphate + 5-amino-6-(D-ribitylamino)uracil = 6,7-dimethyl-8-(1-D-ribityl)lumazine + phosphate + 2 H2O + H(+) [RHEA:26152]

Pathway: riboflavin biosynthesis (cofactor biosynthesis) in Shewanella violacea DSS12.
